Simiaoa sunii NSJ-8
===================

Carbohydrate-active enzymes of this genome, by CAZy family (locus or protein name [GenBank protein]).
Taxonomy ID: 2763672
Lineage: cellular organisms; Bacteria; Bacillati; Bacillota; Clostridia; Lachnospirales; Lachnospiraceae; Simiaoa
Glycoside Hydrolases (GH) in 76 proteins; GlycosylTransferases (GT) in 45 proteins; Carbohydrate Esterases (CE) in 10 proteins; Carbohydrate-Binding Modules (CBM) in 19 proteins

GH1
  H9Q77_12140 (AscB) [QNM01830.1]
GH2
  H9Q77_14710 [QNM02293.1]
  H9Q77_01590 [QNM02889.1]
  H9Q77_06310 [QNM03695.1]
  H9Q77_13100 [QNM02004.1]
  H9Q77_08220 [QNM04033.1]
GH2+CBM6
  H9Q77_15210 [QNM02376.1]
GH3
  H9Q77_16270 [QNM02560.1]
  H9Q77_10175 [QNM01487.1]
  H9Q77_06585 [QNM03744.1]
  H9Q77_00680 [QNM02735.1]
  H9Q77_10515 [QNM01549.1]
  H9Q77_16180 [QNM02544.1]
GH5
  H9Q77_15645 [QNM02456.1]
  H9Q77_15745 [QNM02472.1]
GH8
  H9Q77_06580 [QNM03743.1]
GH13
  H9Q77_04675 [QNM03417.1]
  H9Q77_02190 [QNM02996.1]
  H9Q77_03855 [QNM04095.1]
  H9Q77_14590 [QNM02274.1]
  H9Q77_00120 [QNM02640.1]
  H9Q77_15205 [QNM02375.1]
  H9Q77_07370 [QNM03873.1]
GH18
  H9Q77_01720 [QNM02912.1]
GH19
  H9Q77_07730 [QNM04165.1]
GH23
  H9Q77_13480 [QNM02071.1]
GH25
  H9Q77_03935 [QNM03294.1]
  H9Q77_13705 [QNM02113.1]
  H9Q77_08580 [QNM01196.1]
  H9Q77_13720 [QNM02116.1]
GH26
  H9Q77_08880 [QNM01251.1]
GH28
  H9Q77_13245 (fragment) [QNM02031.1]
  H9Q77_04385 [QNM03367.1]
  H9Q77_06365 [QNM03706.1]
GH31
  H9Q77_14255 [QNM02214.1]
  H9Q77_14275 (fragment) [QNM02217.1]
  H9Q77_14290 (fragment) [QNM02219.1]
GH32
  H9Q77_00650 [QNM02729.1]
  H9Q77_02970 [QNM03128.1]
GH35
  H9Q77_06320 [QNM03697.1]
  H9Q77_15515 [QNM02433.1]
GH36
  H9Q77_01880 [QNM02940.1]
  H9Q77_08230 [QNM04035.1]
GH43
  H9Q77_10505 [QNM01547.1]
GH43+CBM91
  H9Q77_10580 [QNM01562.1]
  H9Q77_06030 [QNM04136.1]
  H9Q77_06550 [QNM03737.1]
GH51
  H9Q77_06370 [QNM03707.1]
GH53
  H9Q77_05965 (fragment) [QNM03636.1]
  H9Q77_14330 [QNM02226.1]
  H9Q77_10715 [QNM01586.1]
GH53+CBM61
  H9Q77_02075 [QNM02974.1]
GH53+CBM61+CBM50
  H9Q77_06820 [QNM03783.1]
GH73
  H9Q77_14150 [QNM02197.1]
GH77
  H9Q77_10820 (MalQ) [QNM01603.1]
  H9Q77_15115 (MalQ) [QNM02360.1]
GH94
  H9Q77_15295 [QNM02392.1]
  H9Q77_15090 [QNM04267.1]
GH105
  H9Q77_05265 [QNM04125.1]
  H9Q77_06350 [QNM03703.1]
GH112
  H9Q77_03510 (GnpA) [QNM03223.1]
  H9Q77_06360 (GnpA) [QNM03705.1]
GH113
  H9Q77_15235 [QNM02381.1]
GH115
  H9Q77_04170 (fragment) [QNM03338.1]
GH116
  H9Q77_00630 [QNM02725.1]
GH130
  H9Q77_01920 [QNM02946.1]
  H9Q77_01915 [QNM02945.1]
GH136
  H9Q77_03535 [QNM03227.1]
GH166
  H9Q77_14495 [QNM04260.1]
GH190
  H9Q77_10050 [QNM04191.1]
GT2
  H9Q77_04940 [QNM03458.1]
  H9Q77_13025 [QNM04234.1]
  H9Q77_13790 [QNM02129.1]
  H9Q77_13675 (fragment) [QNM02107.1]
  H9Q77_13640 [QNM02100.1]
  H9Q77_14155 (fragment) [QNM02198.1]
  H9Q77_13850 [QNM02141.1]
  H9Q77_13760 [QNM04246.1]
  H9Q77_13660 [QNM02104.1]
  H9Q77_14190 [QNM02204.1]
  H9Q77_04995 [QNM04119.1]
  H9Q77_05010 [QNM03470.1]
  H9Q77_14210 [QNM02207.1]
  H9Q77_13845 [QNM02140.1]
  H9Q77_13655 [QNM02103.1]
  H9Q77_05485 [QNM03551.1]
  H9Q77_14010 [QNM04248.1]
  H9Q77_14045 [QNM02176.1]
  H9Q77_13830 [QNM02137.1]
  H9Q77_04340 [QNM03358.1]
  H9Q77_13865 [QNM02144.1]
  H9Q77_05000 [QNM03468.1]
  H9Q77_07815 [QNM03955.1]
GT2+GT2
  H9Q77_13670 [QNM02106.1]
GT4
  H9Q77_00185 [QNM02651.1]
  H9Q77_14160 [QNM02199.1]
  H9Q77_14060 [QNM02179.1]
  H9Q77_00195 [QNM02652.1]
  H9Q77_04985 [QNM03466.1]
  H9Q77_14165 [QNM02200.1]
  H9Q77_14065 [QNM02180.1]
GT5
  H9Q77_04310 (GlgA) [QNM03353.1]
GT28
  H9Q77_15580 [QNM02445.1]
  H9Q77_03860 [QNM03280.1]
GT35
  H9Q77_15135 [QNM02364.1]
  H9Q77_02015 [QNM02962.1]
GT39
  H9Q77_11190 [QNM01664.1]
GT51
  H9Q77_08970 [QNM01268.1]
GT100
  H9Q77_13800 [QNM02131.1]
GT119
  H9Q77_05730 [QNM03595.1]
  H9Q77_08435 [QNM01169.1]
  H9Q77_08050 [QNM03999.1]
GT122
  H9Q77_14170 [QNM02201.1]
GTnc
  H9Q77_14175 [QNM02202.1]
  H9Q77_13775 (PseG) [QNM02126.1]
CE2
  H9Q77_15230 [QNM02380.1]
CE4
  H9Q77_13595 [QNM02093.1]
  H9Q77_05140 [QNM03491.1]
  H9Q77_06095 [QNM04138.1]
CE8
  H9Q77_04030 [QNM04098.1]
CE9
  H9Q77_14515 (NagA) [QNM02260.1]
  H9Q77_15255 (NagA) [QNM02384.1]
CE12
  H9Q77_04150 [QNM03334.1]
  H9Q77_06355 [QNM03704.1]
CE17
  H9Q77_01925 [QNM04062.1]
CBM34+GH13
  H9Q77_09870 [QNM01432.1]
  H9Q77_16280 [QNM02562.1]
  H9Q77_16045 [QNM02520.1]
  H9Q77_01245 [QNM02826.1]
CBM48+GH13
  H9Q77_07415 (GlgB) [QNM03882.1]
CBM50
  H9Q77_02125 [QNM02983.1]
  H9Q77_02325 [QNM03019.1]
  H9Q77_14975 [QNM02334.1]
CBM50+CBM50
  H9Q77_01685 [QNM02905.1]
  H9Q77_01680 [QNM02904.1]
CBM61
  H9Q77_05960 [QNM03635.1]
CBMnc+GH13
  H9Q77_00695 (GlgB) [QNM02738.1]